L-arginine degradation via ADI pathway in Olsenella uli DSM 7084

Class: Amino-acid degradation. Proteins placed by automatic annotation (unreviewed entries).

Sub-pathway: carbamoyl phosphate from L-arginine
Step 1 of 2: arginine deiminase (EC 3.5.3.6). Genes: arcA (Olsu_0836, E1QZY5)
  L-arginine + H2O = L-citrulline + NH4(+) [RHEA:19597]
Step 2 of 2: ornithine carbamoyltransferase (EC 2.1.3.3). Genes: arcB (Olsu_0837, E1QZY6)
  carbamoyl phosphate + L-ornithine = L-citrulline + phosphate + H(+) [RHEA:19513]
